Organism: Providencia alcalifaciens DSM 30120. Proteins placed by automatic annotation (unreviewed entries).

Sub-pathway: D-glycero-alpha-D-manno-heptose 7-phosphate and D-glycero-beta-D-manno-heptose 7-phosphate from sedoheptulose 7-phosphate
Step 1 of 1: D-sedoheptulose-7-phosphate isomerase (EC 5.3.1.28). Genes: gmhA (PROVALCAL_00404, B6XAQ5)
  2 D-sedoheptulose 7-phosphate = D-glycero-alpha-D-manno-heptose 7-phosphate + D-glycero-beta-D-manno-heptose 7-phosphate [RHEA:27489]

Pathway: D-glycero-D-manno-heptose 7-phosphate biosynthesis (carbohydrate biosynthesis) in Providencia alcalifaciens DSM 30120.
